Pantothenate and CoA biosynthesis - Lysinibacter sp. HNR
KEGG pathway lyh00770
Organism: Lysinibacter sp. HNR (Prokaryotes > Bacteria > Actinomycetota > Lysinibacter)
The steps and any description are KEGG's general ones. This genome's genes are matched to them by orthology.
Only part of this genome's gene assignments is listed here.
Class: Metabolism > Metabolism of cofactors and vitamins

Coenzyme A biosynthesis, pantothenate => CoA (module M00120, complete in this genome):
1) Pantothenate => D-4'-Phosphopantothenate. ATP + Pantothenate <=> ADP + D-4'-Phosphopantothenate (R03018, EC 2.7.1.33). Catalysed by type I pantothenate kinase: coaA (FrondiHNR_09595).
2) D-4'-Phosphopantothenate => (R)-4'-Phosphopantothenoyl-L-cysteine. CTP + D-4'-Phosphopantothenate + L-Cysteine <=> CMP + Diphosphate + (R)-4'-Phosphopantothenoyl-L-cysteine (R04231, EC 6.3.2.5). Catalysed by phosphopantothenoylcysteine decarboxylase / phosphopantothenate---cysteine ligase: FrondiHNR_00355.
3) (R)-4'-Phosphopantothenoyl-L-cysteine => Pantetheine 4'-phosphate. (R)-4'-Phosphopantothenoyl-L-cysteine <=> Pantetheine 4'-phosphate + CO2 (R03269, EC 4.1.1.36). Catalysed by phosphopantothenoylcysteine decarboxylase / phosphopantothenate---cysteine ligase: FrondiHNR_00355.
4) Pantetheine 4'-phosphate <=> Dephospho-CoA. ATP + Pantetheine 4'-phosphate <=> Diphosphate + Dephospho-CoA (R03035, EC 2.7.7.3). Catalysed by pantetheine-phosphate adenylyltransferase: coaD (FrondiHNR_05695).
5) Dephospho-CoA => CoA. ATP + Dephospho-CoA <=> ADP + CoA (R00130, EC 2.7.1.24). Catalysed by dephospho-CoA kinase: coaE (FrondiHNR_06665).

Further reactions:
* L-Valine <=> 3-Methyl-2-oxobutanoic acid. L-Valine + 2-Oxoglutarate <=> 3-Methyl-2-oxobutanoic acid + L-Glutamate (R01214, EC 2.6.1.42). Catalysed by branched-chain amino acid aminotransferase: FrondiHNR_02775.
* 3-Aminopropanal => beta-Alanine. 3-Aminopropanal + NAD+ + H2O <=> beta-Alanine + NADH + H+ (R00904, EC 1.2.1.3). Catalysed by aldehyde dehydrogenase (NAD+): FrondiHNR_10410.
* CoA + Apo-[acyl-carrier protein] => Acyl-carrier protein + Adenosine 3',5'-bisphosphate. CoA + Apo-[acyl-carrier protein] <=> Adenosine 3',5'-bisphosphate + Acyl-carrier protein (R01625, EC 2.7.8.7). Catalysed by holo-[acyl-carrier protein] synthase: FrondiHNR_09585.
* Pyruvate => (S)-2-Acetolactate. (S)-2-Acetolactate + CO2 <=> 2 Pyruvate (R00226, EC 2.2.1.6). Catalysed by acetolactate synthase I/II/III large subunit: FrondiHNR_01755, FrondiHNR_04375; acetolactate synthase I/III small subunit: ilvN (FrondiHNR_04380).
* (S)-2-Acetolactate => (R)-2,3-Dihydroxy-3-methylbutanoate. (R)-2,3-Dihydroxy-3-methylbutanoate + NADP+ <=> (S)-2-Acetolactate + NADPH + H+ (R04439, EC 1.1.1.86). Catalysed by ketol-acid reductoisomerase: ilvC (FrondiHNR_04385).
* (R)-2,3-Dihydroxy-3-methylbutanoate => 3-Methyl-2-oxobutanoic acid. (R)-2,3-Dihydroxy-3-methylbutanoate <=> 3-Methyl-2-oxobutanoic acid + H2O (R04441, EC 4.2.1.9). Catalysed by dihydroxy-acid dehydratase: ilvD (FrondiHNR_04370).
* 3-Ureidopropionate => beta-Alanine. 3-Ureidopropionate + H2O <=> beta-Alanine + CO2 + Ammonia (R00905, EC 3.5.1.6). Catalysed by beta-ureidopropionase / N-carbamoyl-L-amino-acid hydrolase: FrondiHNR_12855.
* Pantetheine => Pantetheine 4'-phosphate. ATP + Pantetheine <=> ADP + Pantetheine 4'-phosphate (R02971, EC 2.7.1.33). Catalysed by type I pantothenate kinase: coaA.
* N-((R)-Pantothenoyl)-L-cysteine => (R)-4'-Phosphopantothenoyl-L-cysteine. ATP + N-((R)-Pantothenoyl)-L-cysteine <=> ADP + (R)-4'-Phosphopantothenoyl-L-cysteine (R04391, EC 2.7.1.33). Catalysed by type I pantothenate kinase: coaA.

Modules complete in this genome:
* Valine/isoleucine biosynthesis, pyruvate => valine / 2-oxobutanoate => isoleucine (M00019)
* Coenzyme A biosynthesis, pantothenate => CoA (M00120)
